Organism: Streptomyces antnestii. Proteins placed by automatic annotation (unreviewed entries).

Sub-pathway: CO(2) and formate from oxalate
Step 1 of 2: formyl-CoA transferase (EC 2.8.3.16). Genes: frc (EOT10_02765, A0A3S2Z4V8)
  formyl-CoA + oxalate = oxalyl-CoA + formate [RHEA:16545]

Pathway: oxalate degradation (metabolic intermediate degradation) in Streptomyces antnestii.
